Organism: Corallococcus macrosporus DSM 14697. Proteins placed by automatic annotation (unreviewed entries).

Sub-pathway: (S)-malate from fumarate
Step 1 of 1: fumarate hydratase (EC 4.2.1.2). Genes: fumC (MYMAC_006146, A0A250K3L7)
  (S)-malate = fumarate + H2O [RHEA:12460]

Sub-pathway: isocitrate from oxaloacetate
Step 1 of 2: citrate synthase (unknown stereospecificity) (EC 2.3.3.16); citrate (Si)-synthase (EC 2.3.3.1). Genes: MYMAC_003460 (A0A250JWW8)
  oxaloacetate + acetyl-CoA + H2O = citrate + CoA + H(+) [RHEA:16845]
Step 2 of 2: aconitate hydratase (EC 4.2.1.3); 2-methylisocitrate dehydratase (EC 4.2.1.99). Genes: MYMAC_001356 (A0A250JQW0)
  citrate = D-threo-isocitrate [RHEA:10336]
  (2S,3R)-3-hydroxybutane-1,2,3-tricarboxylate = 2-methyl-cis-aconitate + H2O [RHEA:17941]

Sub-pathway: succinate from succinyl-CoA (ligase route)
Step 1 of 1: succinate--CoA ligase (ADP-forming) (EC 6.2.1.5); succinate--CoA ligase (GDP-forming) (EC 6.2.1.4). Genes: sucC (MYMAC_003483, A0A250JVH2), sucD (MYMAC_003484, A0A250JVI7)
  succinate + ATP + CoA = succinyl-CoA + ADP + phosphate [RHEA:17661]
  GTP + succinate + CoA = succinyl-CoA + GDP + phosphate [RHEA:22120]

Not placed at a step:
Other members. Genes: MYMAC_000444 (A0A250JMY9)

Pathway: tricarboxylic acid cycle (carbohydrate metabolism) in Corallococcus macrosporus DSM 14697.
